Organism: Zostera marina
Source: MapMan bin assignment (PLAZA 5.0)

Genes assigned to this bin (1):
- Zosma05g28620

MapMan bin: RNA biosynthesis > transcriptional regulation > transcriptional repression > PPD-KIX repressor complex > component KIX
Identifier: 15.5.51.7.2
Parent bin: RNA biosynthesis > transcriptional regulation > transcriptional repression > PPD-KIX repressor complex
